MapMan bin: Protein homeostasis > ubiquitin-proteasome system > membrane-associated protein degradation > lipid droplet-associated protein degradation (LDAD)
Species: Trifolium pratense
Database: MapMan bin assignment (PLAZA 5.0)
Identifier: 19.2.4.4
Parent bin: Protein homeostasis > ubiquitin-proteasome system > membrane-associated protein degradation
Child terms with annotated genes: Protein homeostasis > ubiquitin-proteasome system > membrane-associated protein degradation > lipid droplet-associated protein degradation (LDAD) > substrate-to-CDC48 bridging factor (PUX10) (1)

Protein homeostasis > ubiquitin-proteasome system > membrane-associated protein degradation > lipid droplet-associated protein degradation (LDAD) > substrate-to-CDC48 bridging factor (PUX10) (1):
TPR.G34812
